One subsystem of AGORA2 Campylobacter showae RM3277, a genome-scale metabolic model of Campylobacter showae RM3277, version 2.01: 10 reactions and 8 genes.

1. 5aizc decarboxylase, EC 4.1.1.21
   5-amino-1-(5-phospho-D-ribosyl)imidazole-4-carboxylate + H+ -> 5-amino-1-(5-phospho-D-ribosyl)imidazole + CO2  (cytosol)
   Genes: (CAMSH0001_RS00180 and unknown gene) or CAMSH0001_RS00180
   MetaNetX MNXR81638

2. 5-Hydroxyisourate amidohydrolase
   5-Hydroxyisourate + H2O <-> 5-Hydroxy-2-oxo-4-ureido-2,5-dihydro-1H-imidazole-5-carboxylate + H+  (cytosol)
   Genes: CSHOW_RS05530 [WP_004321326.1] or CAMSH0001_RS06155

3. 5-Nucleotidase (IMP), EC 3.1.3.5, 3.1.3.99
   H2O + IMP -> Inosine + phosphate  (cytosol)
   Genes: CSHOW_RS00995 [WP_039895385.1] or CAMSH0001_RS08015
   Rhea 27721; KEGG R01126; MetaNetX MNXR102030

4. Purine-Nucleoside Phosphorylase (Inosine), EC 2.4.2.1, 2.4.2.15
   Inosine + phosphate <-> Hypoxanthine + alpha-D-Ribose 1-phosphate  (cytosol)
   Genes: CAMSH0001_RS05845
   Rhea 27649; KEGG R01863; MetaNetX MNXR103347

5. Purine-Nucleoside Phosphorylase (Deoxyinosine), EC 2.4.2.1, 2.4.2.4
   Deoxyinosine + phosphate <-> 2-Deoxy-D-ribose 1-phosphate + Hypoxanthine  (cytosol)
   Genes: CAMSH0001_RS05845
   Rhea 27753; KEGG R02748; MetaNetX MNXR103348

6. Purine-Nucleoside Phosphorylase (Deoxyadenosine), EC 2.4.2.1
   2-deoxyadenosine + phosphate <-> 2-Deoxy-D-ribose 1-phosphate + Adenine  (cytosol)
   Genes: CAMSH0001_RS05845
   Rhea 27745; KEGG R02557; MetaNetX MNXR103344

7. Purine-Nucleoside Phosphorylase (Deoxyguanosine), EC 2.4.2.1, 2.4.2.4
   Deoxyguanosine + phosphate <-> 2-Deoxy-D-ribose 1-phosphate + Guanine  (cytosol)
   Genes: CAMSH0001_RS05845
   Rhea 27741; KEGG R01969; MetaNetX MNXR103346

8. Purine-Nucleoside Phosphorylase (Guanosine), EC 2.4.2.1, 2.4.2.15
   Guanosine + phosphate <-> Guanine + alpha-D-Ribose 1-phosphate  (cytosol)
   Genes: CAMSH0001_RS05845
   Rhea 13236; KEGG R02147; MetaNetX MNXR103345

9. 5-Ureido-4-imidazole carboxylate hydrolase
   5-Ureido-4-imidazole carboxylate + H2O + 2 H+ <-> 4-Amino-5-imidazolecarboxylic acid + CO2 + Ammonium  (cytosol)
   Genes: CAMSH0001_RS01180 or CSHOW_RS06175 [WP_002946747.1]

10. Ureidoglycine aminohydrolase, EC 3.5.3.26
   H2O + Ureidoglycine <-> Ammonium + (-)-Ureidoglycolate  (cytosol)
   Genes: CAMSH0001_RS01180 or CSHOW_RS06175 [WP_002946747.1]
   MetaNetX MNXR84385

Genes: CAMSH0001_RS00180, CSHOW_RS05530, CAMSH0001_RS06155, CSHOW_RS00995, CAMSH0001_RS08015, CAMSH0001_RS05845, CAMSH0001_RS01180, CSHOW_RS06175

Subsystem: Purine catabolism